Organism: Chlamydomonas reinhardtii
Source: ChlamyCyc 9.0 (computationally predicted pathway/genome database)

Steps:
1. GDP-α-D-mannose <=> GDP-β-L-gulose (EC 5.1.3)
   enzyme: Cre01.g019250, encoded by Cre01.g019250; evidence: computational
2. GDP-β-L-gulose + phosphate => H+ + β-L-gulose 1-phosphate + GDP (EC 2.7.7)
   no enzyme is linked to this step in the database
3. β-L-gulose 1-phosphate + H2O => L-gulopyranose + phosphate (EC 3.1.3)
   no enzyme is linked to this step in the database
4. L-gulopyranose + NAD+ => L-gulono-1,4-lactone + NADH + H+ (EC 1.1.1)
   no enzyme is linked to this step in the database
5. L-gulono-1,4-lactone + 2 oxidized c-type cytochrome => L-ascorbate + 2 reduced c-type cytochrome + 3 H+ (EC 1.3.2)
   no enzyme is linked to this step in the database

Genes (4): Cre01.g019250, Cre06.g252150, Cre09.g402960, Cre17.g711200

Pathway name: L-ascorbate biosynthesis II (L-gulose pathway)

Identifier: PWY4FS-11
Synonyms: vitamin C biosynthesis; L-ascorbic acid biosynthesis II
Pathway class: Ascorbate Biosynthesis
Evidence: computational

Summary:
Supporting evidence for this pathway in Chlamydomonas reinhardtii: Enzyme(s) that catalyzes one or more of the key reactions in this pathway were predicted in Chlamydomonas reinhardtii.

Summary from MetaCyc:

Ascorbate (vitamin C) is an important antioxidant and an enzyme cofactor. Higher plants and higher animals (but not humans) can synthesize ascorbate. Plants provide the major dietary vitamin C source for humans. The plant ascorbate biosynthesis pathways have only been recently proposed. They differ from what was found in mammals. 

About the different routes of ascorbate biosynthesis in plants:

The existence of alternative ascorbate biosynthesis routes in plants and the contribution of each route to ascorbate biosynthesis in vivo have been under debate. Wheeler et al originally proposed a so called linear L-galactose pathway (see L-ascorbate biosynthesis I (L-galactose pathway)) that requires the enzymes PMI (phosphomannose isomerase), PMM (phosphomannomutase) and VTC1 (GDP-D-mannose pyrophosphorylase) among the others [PMID 9620799]. The failure to detect PMI activity in many plants in the past has prompted the search for alternative routes and the subsequent proposal of the L-gulose pathway (see L-ascorbate biosynthesis II (L-gulose pathway)) [PMID 12954627]. However, the recent detection of PMI activity in Arabidopsis, the lower ascorbate contents observed in a PMI silenced line of tobacco, the higher ascorbate contents obtained in a PMI over-expressing line, and the lower ascorbate levels in the Arabidopsis VTC1 mutants all argue in favor of the linear L-galactose pathway (reviewed in [PMID 18824398]).

About This Pathway

GDP-D-mannose 3",5"-epimerase converts GDP-D-mannose not only to GDP-L-galactose, an intermediate in the L-galactose pathway, but also to GDP-L-gulose. This finding prompted the proposal of the L-gulose pathway. Further more, feeding Arabidopsis cells with L-gulose or L-gulose-1,4-lactone increased ascorbate level. It again supports the existence of the L-gulose route [PMID 12954627]. The L-galactose dehydrogenase purified from pea was shown active with L-gulose, although the enzyme's substrate specificity with L-gulose (Km= 3.7 mM) was very low comparing with its preferred substrate L-galactose (Km= 0.43 mM) [PMID 12047629]. It remains to be determined whether it is has a biological role in the L-gulose pathway. L-gulose-1,4-lactone dehydrogenase activity was detected in potato tubers, in both the mitochondrial and cytosolic cell fractions [PMID 12954627].
